Organism: Oryza brachyantha
Source: MapMan bin assignment (PLAZA 5.0)

Genes assigned to this bin (1):
- LOC102704640 (enhanced ethylene response protein 5)

MapMan bin: RNA processing > messenger ribonucleoparticle (mRNP) export > TREX-2 mRNP trafficking complex > component PCID2/Thp1
Identifier: 16.10.2.2
Parent bin: RNA processing > messenger ribonucleoparticle (mRNP) export > TREX-2 mRNP trafficking complex
